A KEGG organism pathway
Organism: Aeromicrobium duanguangcaii (Prokaryotes > Bacteria > Actinomycetota > Aeromicrobium)
Derived from the reference map by orthology, which does not show that the pathway is active here.
Only part of this genome's gene assignments is listed here.

[Interactions and regulation (reference wiring, genes placed by orthology)]
* Sulfate/Thiosulfate is linked to cysT (relation type not given).
* Orthophosphate is linked to the complex of pstB + pstA + pstC + pstS (relation type not given).
* Molybdate is linked to modA (relation type not given).
* L-Glutamate is linked to NP095_09445 [gluD] (relation type not given).
* Maltose/Maltodextrin is linked to ugpC (relation type not given).
* Galactose oligosaccharide/Cyclomaltodextrin/Maltodextrin is linked to ugpC (relation type not given).
* L-Valine/L-Leucine/L-Isoleucine is linked to the complex of NP095_02745 [livM]/NP095_13835 [livM] + NP095_09385 [livK]/NP095_13845 [livK] (relation type not given).
* Melibiose/Raffinose/Isomaltotriose is linked to ugpC (relation type not given).
* Mannitol/D-Sorbitol is linked to ugpC (relation type not given).
* D-Methionine is linked to NP095_04030 [metQ] (relation type not given).
* Urea is linked to the complex of urtE + urtD + urtC + urtB (relation type not given).
* Sucrose/Maltose/alpha,alpha-Trehalose is linked to ugpC (relation type not given).
* alpha,alpha-Trehalose/Maltose is linked to NP095_03615 [thuG] (relation type not given).
* Cellobiose is linked to ugpC (relation type not given).
* alpha-1,5-L-Arabinobiose/alpha-1,5-L-Arabinotriose/alpha-1,5-L-Arabinotetraose is linked to ugpC (relation type not given).
* Chitobiose is linked to ugpC (relation type not given).
* Coelichelin/Fe-enterobactin is linked to NP095_13585 [fepD] (relation type not given).
* D-Glucose/D-Mannose is linked to ugpC (relation type not given).
* D-Xylose is linked to NP095_03990 [xylF] (relation type not given).
* Biotin is linked to the complex of NP095_00935 [bioM] + NP095_00940 [bioY] (relation type not given).
* Biotin is linked to the complex of NP095_14070 [ecfT] + NP095_00940 [bioY] (relation type not given).

[Genes]
* NP095_02745: branched-chain amino acid ABC transporter permease [K01998]
* NP095_13835: branched-chain amino acid ABC transporter permease [K01998]
* NP095_09385: ABC transporter substrate-binding protein [K01999]
* NP095_13845: amino acid ABC transporter substrate-binding protein [K01999]
* modA (NP095_09830): molybdate transport system substrate-binding protein [K02020]
* pstB (NP095_01325): phosphate transport system ATP-binding protein [K02036; EC 7.3.2.1]
* pstC (NP095_01335): phosphate transport system permease protein [K02037]
* pstA (NP095_01330): phosphate transport system permease protein [K02038]
* pstS (NP095_01340): phosphate transport system substrate-binding protein [K02040]
* cysT (NP095_12775): sulfate/thiosulfate transport system permease protein [K02046]
* NP095_04030: MetQ/NlpA family ABC transporter substrate-binding protein [K02073]
* NP095_00940: biotin transporter BioY [K03523]
* ftsX (NP095_12110): cell division transport system permease protein [K09811]
* ftsE (NP095_12115): cell division transport system ATP-binding protein [K09812]
* NP095_09445: amino acid ABC transporter permease [K10007]
* ugpC (NP095_03610): multiple sugar transport system ATP-binding protein [K10112; EC 7.5.2.-]
* ugpC (NP095_09570): multiple sugar transport system ATP-binding protein [K10112; EC 7.5.2.-]
* NP095_03615: carbohydrate ABC transporter permease [K10238]
* NP095_03990: substrate-binding domain-containing protein [K10543]
* urtB (NP095_11035): urea transport system permease protein [K11960]
* urtC (NP095_11030): urea transport system permease protein [K11961]
* urtD (NP095_11025): urea transport system ATP-binding protein [K11962]
* urtE (NP095_11020): urea transport system ATP-binding protein [K11963]
* NP095_00935: energy-coupling factor ABC transporter ATP-binding protein [K16784; EC 7.6.2.-]
* NP095_14070: energy-coupling factor transporter transmembrane protein EcfT [K16785]
* NP095_12770: sulfate ABC transporter substrate-binding protein [K23163]
* NP095_13585: iron ABC transporter permease [K23186]

Name of this pathway: ABC transporters - Aeromicrobium duanguangcaii
KEGG pathway adb02010
Class: Environmental Information Processing > Membrane transport
